Organism: Oceanicola D3, genome GCF_006351965.1 (Alphaproteobacteria); 1 of 3 orthologous groups of one pathway present.

- ThrC, Threonine synthase (COG0498; EC 4.2.3.1): FHY55_RS06620 (WP_140013434.1, 462 aa)
Not found in this genome: ThrB (COG0083), SrkA (COG2334)

Pathway or system: Threonine biosynthesis.
